(R)-pantothenate biosynthesis in Agromyces mariniharenae

Class: Cofactor biosynthesis. Proteins placed by automatic annotation (unreviewed entries).

Sub-pathway: (R)-pantoate from 3-methyl-2-oxobutanoate
Step 1 of 2: 3-methyl-2-oxobutanoate hydroxymethyltransferase (EC 2.1.2.11). Genes: panB (FYC51_17655, A0A5S4VA72)
  (6R)-5,10-methylene-5,6,7,8-tetrahydrofolate + 3-methyl-2-oxobutanoate + H2O = 2-dehydropantoate + (6S)-5,6,7,8-tetrahydrofolate [RHEA:11824]
Step 2 of 2: 2-dehydropantoate 2-reductase (EC 1.1.1.169). Genes: FYC51_00880 (A0A5S4V542), FYC51_12795 (A0A5S4VAR3)
  (R)-pantoate + NADP(+) = 2-dehydropantoate + NADPH + H(+) [RHEA:16233]

Sub-pathway: (R)-pantothenate from (R)-pantoate and beta-alanine
Step 1 of 1: pantoate--beta-alanine ligase (AMP-forming) (EC 6.3.2.1). Genes: panC (FYC51_11520, A0A5S4VJ86)
  (R)-pantoate + beta-alanine + ATP = (R)-pantothenate + AMP + diphosphate + H(+) [RHEA:10912]
